Pseudomonas savastanoi pv. savastanoi NCPPB 3335

Carbohydrate-active enzymes of this genome, by CAZy family (locus or protein name [GenBank protein]).
Taxonomy ID: 693985
Lineage: cellular organisms; Bacteria; Pseudomonadati; Pseudomonadota; Gammaproteobacteria; Pseudomonadales; Pseudomonadaceae; Pseudomonas; Pseudomonas syringae group; Pseudomonas syringae group genomosp. 2; Pseudomonas savastanoi; Pseudomonas savastanoi pv. savastanoi
Glycoside Hydrolases (GH) in 42 proteins; GlycosylTransferases (GT) in 45 proteins; Polysaccharide Lyases (PL) in 7 proteins; Carbohydrate Esterases (CE) in 2 proteins; Carbohydrate-Binding Modules (CBM) in 7 proteins

GH1 (1): PSA3335_15440 [ARD12342.1]
GH3 (4): PSA3335_05920 [ARD10647.1]; PSA3335_20105 [ARD13159.1]; PSA3335_12830 [ARD11888.1]; PSA3335_14440 [ARD12168.1]
GH5 (1): PSA3335_02855 [ARD10109.1]
GH8 (1): PSA3335_08115 [ARD11028.1]
GH13 (4): PSA3335_16485 [ARD12513.1]; PSA3335_14645 [ARD12203.1]; PSA3335_16490 [ARD12514.1]; PSA3335_15750 [ARD12396.1]
GH15 (2): PSA3335_14690 [ARD12211.1]; PSA3335_13980 [ARD12088.1]
GH19 (4): PSA3335_18205 [ARD12817.1]; PSA3335_15910 [ARD12420.1]; PSA3335_03020 [ARD10138.1]; PSA3335_02980 [ARD10131.1]
GH23 (4): PSA3335_10555 [ARD11462.1]; PSA3335_18760 [ARD12918.1]; PSA3335_12765 [ARD11875.1]; PSA3335_09875 [ARD11346.1]
GH23+CBM50+CBM50+CBM50 (1): PSA3335_20220 [ARD13179.1]
GH24 (1): PSA3335_10150 [ARD11395.1]
GH28 (1): PSA3335_11215 [ARD11586.1]
GH33 (2): PSA3335_11525 [ARD11640.1]; PSA3335_11580 [ARD11650.1]
GH39 (1): PSA3335_12710 [ARD11864.1]
GH73 (1): PSA3335_11785 [ARD11689.1]
GH77 (1): PSA3335_14650 [ARD12204.1]
GH102 (1): PSA3335_08095 [ARD11024.1]
GH103 (3): PSA3335_07250 [ARD10883.1]; PSA3335_23830 [ARD13810.1]; PSA3335_23800 [ARD13804.1]
GH128 (1): PSA3335_14450 [ARD12170.1]
GH186 (3): PSA3335_27350 (MdoD) [ARD14427.1]; PSA3335_25450 [ARD14726.1]; PSA3335_19290 [ARD13012.1]
GHnc (2): PSA3335_20520 [ARD13226.1]; PSA3335_23825 [ARD13809.1]
GT2 (13): PSA3335_18045 [ARD12791.1]; PSA3335_13125 [ARD11943.1]; PSA3335_11805 [ARD11693.1]; PSA3335_08300 [ARD11059.1]; PSA3335_08105 [ARD11026.1]; PSA3335_08325 [ARD11064.1]; PSA3335_13105 [ARD11940.1]; PSA3335_08360 [ARD11071.1]; PSA3335_25445 [ARD14107.1]; PSA3335_25125 [ARD14048.1]; PSA3335_09090 [ARD11207.1]; PSA3335_09590 [ARD11298.1]; PSA3335_15350 [ARD12327.1]
GT2+GT2 (2): PSA3335_11800 [ARD11692.1]; PSA3335_08340 [ARD11067.1]
GT2+GT2+GTnc (1): PSA3335_11665 [ARD11665.1]
GT4 (10): PSA3335_13100 [ARD11939.1]; PSA3335_22100 [ARD13501.1]; PSA3335_13090 [ARD11937.1]; PSA3335_24655 [ARD13960.1]; PSA3335_13095 [ARD11938.1]; PSA3335_08815 [ARD11156.1]; PSA3335_12700 [ARD11862.1]; PSA3335_12705 [ARD11863.1]; PSA3335_24620 [ARD13953.1]; PSA3335_12715 [ARD11865.1]
GT5 (1): PSA3335_14660 [ARD12206.1]
GT9 (2): PSA3335_24660 [ARD13961.1]; PSA3335_24665 [ARD13962.1]
GT19 (1): PSA3335_10985 [ARD11544.1]
GT28 (1): PSA3335_05390 [ARD10551.1]
GT30 (1): PSA3335_24555 [ARD13940.1]
GT35 (1): PSA3335_25465 [ARD14110.1]
GT51 (4): PSA3335_01920 [ARD14486.1]; PSA3335_25305 [ARD14081.1]; PSA3335_23960 [ARD13833.1]; PSA3335_07780 [ARD10975.1]
GT73 (1): PSA3335_16455 [ARD12508.1]
GT83 (1): PSA3335_15365 [ARD12329.1]
GT104 (1): PSA3335_22135 [ARD14694.1]
GT119 (2): PSA3335_05385 [ARD10550.1]; PSA3335_23835 [ARD14710.1]
GTnc (2): PSA3335_14615 [ARD12198.1]; PSA3335_16720 [ARD12551.1]
PL1 (2): PSA3335_06735 [ARD10797.1]; PSA3335_05960 [ARD10655.1]
PL3 (1): PSA3335_09835 [ARD11341.1]
PL5 (1): PSA3335_09060 (AlgL) [ARD11201.1]
PL7 (2): PSA3335_24725 [ARD13972.1]; PSA3335_12365 [ARD11800.1]
PL9 (1): PSA3335_07855 [ARD14545.1]
CE4 (1): PSA3335_19935 [ARD13125.1]
CE11 (1): PSA3335_05420 [ARD10557.1]
CBM48+GH13 (3): PSA3335_14655 [ARD12205.1]; PSA3335_14635 [ARD14612.1]; PSA3335_16480 [ARD12512.1]
CBM50 (3): PSA3335_03605 [ARD10234.1]; PSA3335_11070 [ARD11561.1]; PSA3335_00115 [ARD09636.1]